Organism: Solanum lycopersicum
Source: MapMan bin assignment (MapMan store resource 539)

Ferric-citrate complex transporter (3):
- LOC101245696 (protein DETOXIFICATION 43)
- LOC101250658 (protein DETOXIFICATION 42)
- LOC101266441 (protein DETOXIFICATION 42-like)

Iron transporter (2):
LOC101263898 LOC101265169

Iron transporter (1):
LOC101252331

Cation transporter (2):
Solyc02g092800, Solyc04g078250

Molybdate transporter (2):
LOC101255480, Solyc10g084680

Iron cation transporter (1):
LOC101251418

Chelator nicotianamine transporter (6):
LOC101247670, LOC101248671, LOC101267067, LOC101250386, Solyc11g007140, LOC101246199

Iron/zinc cation transporter (2):
- Solyc09g074750
- Solyc09g074740

Manganese cation transporter (6):
- LOC101253924 (metal tolerance protein 4-like)
- LOC101254675 (metal tolerance protein 4-like)
- LOC101257769 (metal tolerance protein 11)
- LOC101261962 (metal tolerance protein 9)
- Solyc03g052990
- Solyc12g017350

Copper transporter (8):
LOC101244986 LOC101247486 LOC101260645 LOC138338268 Solyc06g005825 Solyc08g006250 Solyc09g011665 Solyc10g084980

Zinc cation transporter (4):
- LOC101268361 (metal tolerance protein C2)
- Solyc06g076440
- Solyc02g067620
- Solyc07g007060

Ferric cation-chelator transporter (8):
LOC101250365, LOC101259125, LOC101263262, LOC101265663, Solyc02g005340, Solyc03g082620, Solyc05g053110, Solyc09g074960

Cation transporter (1):
LOC101267281

MapMan bin: Nutrient uptake > transition metal homeostasis > transport
Identifier: 25.4.4
Parent bin: Nutrient uptake > transition metal homeostasis
Child terms with annotated genes: Nutrient uptake > transition metal homeostasis > transport > ferric-citrate complex transporter (FRD) (3); Nutrient uptake > transition metal homeostasis > transport > iron transporter (VIT) (2); Nutrient uptake > transition metal homeostasis > transport > iron transporter (PIC) (1); Nutrient uptake > transition metal homeostasis > transport > metal cation transporter (NRAMP) (2); Nutrient uptake > transition metal homeostasis > transport > molybdate transporter (MOT) (2); Nutrient uptake > transition metal homeostasis > transport > iron cation transporter (MAR1) (1); Nutrient uptake > transition metal homeostasis > transport > metal chelator nicotianamine transporter (TCR) (6); Nutrient uptake > transition metal homeostasis > transport > iron/zinc cation transporter (Fe/Zn-CDF) (2); Nutrient uptake > transition metal homeostasis > transport > manganese cation transporter (Mn-CDF) (6); Nutrient uptake > transition metal homeostasis > transport > copper transporter (COPT) (8); Nutrient uptake > transition metal homeostasis > transport > zinc cation transporter (Zn-CDF) (4); Nutrient uptake > transition metal homeostasis > transport > ferric cation-chelator transporter (YSL) (8); Nutrient uptake > transition metal homeostasis > transport > transition metal cation transporter (IREG) (1)
